# Carbon fixation pathways in prokaryotes - Clostridium septicum
KEGG pathway csep00720
Organism: Clostridium septicum (Prokaryotes > Bacteria > Clostridia > Clostridium)
Projected from a reference pathway through KEGG orthologs, so not all of it need apply to this organism.
Class: Metabolism > Energy metabolism

Carbon fixation is an important pathway for autotrophs living in various environments. Plants and cyanobacteria fix CO2 as organic compounds using solar energy mainly by the reductive pentose phosphate cycle (also called Calvin cycle, Calvin-Benson cycle, or Calvin-Benson-Bassham cycle). There are, at least, five additional carbon fixation pathways known to exist in autotrophic bacteria and archaea, which differ in reducing compounds, energy source, and oxygen sensitivity of enzymes. (i) The reductive citric acid cycle (Arnon-Buchanan cycle) is found in microaerophiles and anaerobes, such as green sulfur bacteria. In one complete turn of this cycle, four molecules of CO2 are fixed by the enzymes that are sensitive to oxygen, resulting in the production of one molecule of oxaloacetate, which is itself an intermediate of the cycle. (ii) The reductive acetyl-CoA pathway (Wood-Ljungdahl pathway) is found in strictly anaerobic bacteria and archaea (Proteobacteria, Planctomycetes, Spirochaetes, and Euryarchaeota), some of which are methane-forming. A bifunctional enzyme, carbon monoxide dehydrogenase/acetyl-CoA synthase, catalyzes the reactions from CO2 to CO and from CO2 to a methyl group, and then to generate acetyl-CoA. (iii) The 3-hydroxypropionate bicycle is found in some green non-sulphur bacteria of the family Chloroflexaceae. In one complete turn of this bicycle, three molecules of bicarbonate are converted into one molecule of pyruvate. In addition, this bicycle provides the secondary benefit of useful intermediates for biosynthesis: acetyl-CoA, glyoxylate, and succinyl-CoA. (iv) The hydroxypropionate-hydroxybutyrate cycle is found in aerobic Crenarchaeota, Acidianus, Metallosphaera, and Sulfolobales. Some of the intermediates and the carboxylation reactions are the same as in the 3-hydroxypropionate bicycle. One complete turn of this cycle generates two molecules of acetyl-CoA, one of which is reutilized in the the cycle and the other is removed for cell material biosynthesis. (v) The dicarboxylate-hydroxybutyrate cycle was named after its intermediates: succinate (a kind of dicarboxylate) and hydroxybutyrate. This cycle has been found only in Ignicoccus hospitals, a strictly anaerobic hyperthermophilic archaea. Recent genome study suggests that this cycle may exist in Desulfurococcales (to which Ignicoccus belongs) and Thermoproteales (a taxon close to the origin of archaea). The first half of the cycle, from acetyl-CoA to succinate-CoA, corresponds to the reductive citric acid cycle and the latter half of the cycle, from succinate-CoA to two molecules of acetyl-CoA, corresponds to the hydroxypropionate-hydroxybutyrate cycle.

Phosphate acetyltransferase-acetate kinase pathway, acetyl-CoA => acetate (module M00579, complete in this genome):
1. Acetyl-CoA <=> Acetyl phosphate. Acetyl-CoA + Orthophosphate <=> CoA + Acetyl phosphate (R00230, EC 2.3.1.8). Catalysed by phosphate acetyltransferase: CP523_00865; putative phosphotransacetylase: CP523_03595.
2. Acetyl phosphate <=> Acetate. ATP + Acetate <=> ADP + Acetyl phosphate (R00315, EC 2.7.2.1). Catalysed by acetate kinase: CP523_00860, CP523_14710.

Further reactions:
  Acetyl-CoA => Malonyl-CoA. ATP + Acetyl-CoA + HCO3- <=> ADP + Orthophosphate + Malonyl-CoA (R00742, EC 6.4.1.2). Catalysed by acetyl-CoA carboxylase, biotin carboxylase subunit: accC (CP523_01225); acetyl-CoA carboxylase carboxyl transferase subunit alpha: CP523_01215; acetyl-CoA carboxylase carboxyl transferase subunit beta: CP523_01220; acetyl-CoA carboxylase biotin carboxyl carrier protein: accB (CP523_01235).
  Fumarate <=> (S)-Malate. (S)-Malate <=> Fumarate + H2O (R01082, EC 4.2.1.2). Catalysed by fumarate hydratase subunit alpha: CP523_09180; fumarate hydratase subunit beta: CP523_09185.
  Acetoacetyl-CoA => Acetyl-CoA. 2 Acetyl-CoA <=> CoA + Acetoacetyl-CoA (R00238, EC 2.3.1.9). Catalysed by acetyl-CoA C-acetyltransferase: CP523_10150.
  Acetyl-CoA => Pyruvate. 2 Reduced ferredoxin + Acetyl-CoA + CO2 + 2 H+ <=> 2 Oxidized ferredoxin + Pyruvate + CoA (R01196, EC 1.2.7.1). Catalysed by pyruvate-ferredoxin/flavodoxin oxidoreductase: nifJ (CP523_02800).
  Acetyl-CoA => Pyruvate. Pyruvate + CoA + Oxidized flavodoxin <=> Acetyl-CoA + CO2 + Reduced flavodoxin (R10866, EC 1.2.8.1). Catalysed by pyruvate-ferredoxin/flavodoxin oxidoreductase: nifJ.
  Pyruvate => Phosphoenolpyruvate. ATP + Pyruvate + Orthophosphate <=> AMP + Phosphoenolpyruvate + Diphosphate (R00206, EC 2.7.9.1). Catalysed by pyruvate, orthophosphate dikinase: CP523_02170.
  2-Oxoglutarate => Isocitrate. Isocitrate + NADP+ <=> 2-Oxoglutarate + CO2 + NADPH + H+ (R00267, EC 1.1.1.42). Catalysed by isocitrate dehydrogenase: CP523_13680.
  Isocitrate => cis-Aconitate. Isocitrate <=> cis-Aconitate + H2O (R01900, EC 4.2.1.3). Catalysed by aconitate hydratase A / 2-methylisocitrate dehydratase: CP523_08380.
  cis-Aconitate => Citrate. Citrate <=> cis-Aconitate + H2O (R01325, EC 4.2.1.3). Catalysed by aconitate hydratase A / 2-methylisocitrate dehydratase: CP523_08380.
  CO2 => CO. CO + H2O + 2 Oxidized ferredoxin <=> CO2 + 2 Reduced ferredoxin + 2 H+ (R07157, EC 1.2.7.4). Catalysed by anaerobic carbon-monoxide dehydrogenase iron sulfur subunit: CP523_15620.
  Formate + Tetrahydrofolate => 10-Formyltetrahydrofolate. Tetrahydrofolate + Formate + ATP <=> ADP + Orthophosphate + 10-Formyltetrahydrofolate (R00943, EC 6.3.4.3). Catalysed by formate--tetrahydrofolate ligase: CP523_08635.
  10-Formyltetrahydrofolate => 5,10-Methenyltetrahydrofolate. 5,10-Methenyltetrahydrofolate + H2O <=> 10-Formyltetrahydrofolate + H+ (R01655, EC 3.5.4.9). Catalysed by methylenetetrahydrofolate dehydrogenase (NADP+) / methenyltetrahydrofolate cyclohydrolase: CP523_15060; methenyltetrahydrofolate cyclohydrolase: CP523_14825.
  5,10-Methenyltetrahydrofolate => 5,10-Methylenetetrahydrofolate. 5,10-Methylenetetrahydrofolate + NADP+ <=> 5,10-Methenyltetrahydrofolate + NADPH (R01220, EC 1.5.1.5). Catalysed by methylenetetrahydrofolate dehydrogenase (NADP+) / methenyltetrahydrofolate cyclohydrolase: CP523_15060.

Modules complete in this genome:
  Phosphate acetyltransferase-acetate kinase pathway, acetyl-CoA => acetate (M00579)
